Peptidoglycan biosynthesis in Faecalibacterium prausnitzii

Class: Cell wall biogenesis. Proteins placed by automatic annotation (unreviewed entries).

Member: D-alanine--D-alanine ligase (EC 6.3.2.4). Genes: ddlA (FPPS064S07_00475, A0A329TYQ8)
  2 D-alanine + ATP = D-alanyl-D-alanine + ADP + phosphate + H(+) [RHEA:11224]
Member: UDP-N-acetylmuramate dehydrogenase (EC 1.3.1.98). Genes: murB (FPPS064S07_00907, A0A564U230)
  UDP-N-acetyl-alpha-D-muramate + NADP(+) = UDP-N-acetyl-3-O-(1-carboxyvinyl)-alpha-D-glucosamine + NADPH + H(+) [RHEA:12248]
Member: glutamate racemase (EC 5.1.1.3). Genes: murI (FPPS064S07_00476, A0A1Q6Q4W1)
  L-glutamate = D-glutamate [RHEA:12813]
Member: UDP-N-acetylmuramoyl-L-alanine--D-glutamate ligase (EC 6.3.2.9). Genes: murD (FPPS064S07_02126, A0A329TR32)
  UDP-N-acetyl-alpha-D-muramoyl-L-alanine + D-glutamate + ATP = UDP-N-acetyl-alpha-D-muramoyl-L-alanyl-D-glutamate + ADP + phosphate + H(+) [RHEA:16429]
Member: UDP-N-acetylglucosamine 1-carboxyvinyltransferase (EC 2.5.1.7). Genes: murAA (FPPS064S07_00526, A0A564TMZ3), murAB (FPPS064S07_01006, A0A564U5F4)
  phosphoenolpyruvate + UDP-N-acetyl-alpha-D-glucosamine = UDP-N-acetyl-3-O-(1-carboxyvinyl)-alpha-D-glucosamine + phosphate [RHEA:18681]
Member: UDP-N-acetylmuramate--L-alanine ligase (EC 6.3.2.8). Genes: murC (FPPS064S07_01640, A0A564TTP3)
  UDP-N-acetyl-alpha-D-muramate + L-alanine + ATP = UDP-N-acetyl-alpha-D-muramoyl-L-alanine + ADP + phosphate + H(+) [RHEA:23372]
Member: peptidoglycan glycosyltransferase (EC 2.4.99.28). Genes: pbpD (FPPS064S07_00754, A0A564TXS7)
  [GlcNAc-(1->4)-Mur2Ac(oyl-L-Ala-gamma-D-Glu-L-Lys-D-Ala-D-Ala)](n)-di-trans,octa-cis-undecaprenyl diphosphate + beta-D-GlcNAc-(1->4)-Mur2Ac(oyl-L-Ala-gamma-D-Glu-L-Lys-D-Ala-D-Ala)-di-trans,octa-cis-undecaprenyl diphosphate = [GlcNAc-(1->4)-Mur2Ac(oyl-L-Ala-gamma-D-Glu-L-Lys-D-Ala-D-Ala)](n+1)-di-trans,octa-cis-undecaprenyl diphosphate + di-trans,octa-cis-undecaprenyl diphosphate + H(+) [RHEA:23708]
Member: UDP-N-acetylmuramoyl-tripeptide--D-alanyl-D-alanine ligase (EC 6.3.2.10). Genes: murF (FPPS064S07_02332, A0A564SPA4)
  D-alanyl-D-alanine + UDP-N-acetyl-alpha-D-muramoyl-L-alanyl-gamma-D-glutamyl-meso-2,6-diaminopimelate + ATP = UDP-N-acetyl-alpha-D-muramoyl-L-alanyl-gamma-D-glutamyl-meso-2,6-diaminopimeloyl-D-alanyl-D-alanine + ADP + phosphate + H(+) [RHEA:28374]
Member: undecaprenyldiphospho-muramoylpentapeptide beta-N-acetylglucosaminyltransferase (EC 2.4.1.227). Genes: murG (FPPS064S07_02335, A0A564SP42)
  di-trans,octa-cis-undecaprenyl diphospho-N-acetyl-alpha-D-muramoyl-L-alanyl-D-glutamyl-meso-2,6-diaminopimeloyl-D-alanyl-D-alanine + UDP-N-acetyl-alpha-D-glucosamine = di-trans,octa-cis-undecaprenyl diphospho-[N-acetyl-alpha-D-glucosaminyl-(1->4)]-N-acetyl-alpha-D-muramoyl-L-alanyl-D-glutamyl-meso-2,6-diaminopimeloyl-D-alanyl-D-alanine + UDP + H(+) [RHEA:31227]
Other members. Genes: dacB_2 (FPPS064S07_02011, A0A564SC56), murE (FPPS064S07_02337, A0A564SP96), dacF_1 (FPPS064S07_00454, A0A564TKM3), dacF_3 (FPPS064S07_02823, A0A564TUC2)
